Lipid metabolism > glycerolipid biosynthesis > phosphatidylethanolamine > mitochondrial phosphatidylserine decarboxylation pathway > phosphatidylserine-transfer-dependent route
Sorghum bicolor, MapMan bin assignment (PLAZA 5.0)

Identifier: 5.2.4.3.1
Parent bin: Lipid metabolism > glycerolipid biosynthesis > phosphatidylethanolamine > mitochondrial phosphatidylserine decarboxylation pathway
Child terms with annotated genes: Lipid metabolism > glycerolipid biosynthesis > phosphatidylethanolamine > mitochondrial phosphatidylserine decarboxylation pathway > phosphatidylserine-transfer-dependent route > UPS2-Mdm35 phospholipid transfer complex (3)

Lipid metabolism > glycerolipid biosynthesis > phosphatidylethanolamine > mitochondrial phosphatidylserine decarboxylation pathway > phosphatidylserine-transfer-dependent route > UPS2-Mdm35 phospholipid transfer complex (3):
LOC8055574, LOC8055867, LOC8077729
